# Glutathione metabolism - Candidatus Velamenicoccus archaeovorus
KEGG pathway vai00480
Organism: Candidatus Velamenicoccus archaeovorus (Prokaryotes > Bacteria > Omnitrophota > Velamenicoccus)
Derived from the reference map by orthology, which does not show that the pathway is active here.
Only part of this genome's gene assignments is listed here.
Class: Metabolism > Metabolism of other amino acids

## Reactions
* Putrescine => Spermidine. S-Adenosylmethioninamine + Putrescine <=> 5'-Methylthioadenosine + Spermidine (R01920, EC 2.5.1.16). Catalysed by spermidine synthase: BU251_07055.
* Cadaverine => Aminopropylcadaverine. S-Adenosylmethioninamine + Cadaverine <=> 5'-Methylthioadenosine + Aminopropylcadaverine (R08359, EC 2.5.1.16). Catalysed by spermidine synthase: BU251_07055.
